DNA replication in Naganishia liquefaciens

Class: Genetic information processing. Proteins placed by automatic annotation (unreviewed entries).

Member: ribonucleoside-diphosphate reductase (EC 1.17.4.1). Genes: NliqN6_5628 (A0A8H3TYH7)
  a 2'-deoxyribonucleoside 5'-diphosphate + [thioredoxin]-disulfide + H2O = a ribonucleoside 5'-diphosphate + [thioredoxin]-dithiol [RHEA:23252]
